Lipopolysaccharide biosynthesis - Sphingomonas bisphenolicum
KEGG pathway sbin00540
Organism: Sphingomonas bisphenolicum (Prokaryotes > Bacteria > Alphaproteobacteria > Sphingomonas)
The steps and any description are KEGG's general ones. This genome's genes are matched to them by orthology.
Class: Metabolism > Glycan biosynthesis and metabolism

Lipopolysaccharide (LPS) is the major component of the outer membrane of Gram-negative bacteria consisting of three domains: a hydrophobic anchor called lipid A, a non-repeating core oligosaccharide (OS) and a repetitive glycan polymer called O-antigen or O-polysaccharide (O-PS). The enzymes for the biosynthesis of lipid A are well conserved among Gram-negative bacterial species. The core OS connecting lipid A with O-antigen is divided into inner and outer parts. Five core types, K-12 and R1-R4, are identified in Escherichia coli, with the common inner part composed of Kdo (ketodeoxyoctulosonic acid) and Hep (heptose) residues and the outer part made of various sugar residues. O-antigen is the most variable part used for serotyping of pathogenic Escherichia coli, where about 170 types are known. All three domains are involved in toxicity, pathogenicity, antimicrobial resistance and other activities.

Reactions:
* KDO2-lipid IVA => Lauroyl-KDO2-lipid IV(A). Dodecanoyl-[acyl-carrier protein] + KDO2-lipid IVA <=> Lauroyl-KDO2-lipid IV(A) + Acyl-carrier protein (R05146, EC 2.3.1.241). Catalysed by Kdo2-lipid IVA lauroyltransferase/acyltransferase: htrB (SBA_ch1_29060).
* Octadecanoyl-[acyl-carrier protein] + H. pylori KDO2-lipid IVA <=> Stearoyl-KDO2-lipid IVA + Acyl-carrier protein (R12193, EC 2.3.1.-). Catalysed by Kdo2-lipid IVA lauroyltransferase/acyltransferase: htrB.
